Protein modification > glycosylation > N-linked glycosylation > dolichol-phosphate biosynthesis > cis-prenyltransferase (LEW1)
Magnolia biondii, MapMan bin assignment (PLAZA 5.0)

Identifier: 18.1.1.1.3
Parent bin: Protein modification > glycosylation > N-linked glycosylation > dolichol-phosphate biosynthesis

Genes assigned to this bin (1):
- MBI15_g22768_MAGBIO
